Valine, leucine and isoleucine degradation in Oleispira sp.
Subsystem of Oleispira_sp__MAG_01__testmultiplegenomes_RAST_fbamodel_SEED_model (TheMEMOLab/SalmonMicrobialGenomeAtlas_SMGA), a genome-scale metabolic model of Oleispira sp.. It holds 11 reactions and 16 genes.
The model file names no subsystems; reactions are grouped by the subsystem or pathway that their identifiers have in BiGG, VMH, KEGG or MetaCyc, so a group may be only a fragment of its pathway.

- Succinyl-CoA => L-methylmalonyl-CoA in the cytosol_0. Methylmalonyl CoA CoA carbonylmutase (EC 5.4.99.2), encoded by Oleispira_sp._MAG_01__testmultiplegenomes.RAST.CDS.945.
- L-methylmalonyl-CoA <=> D-methylmalonyl-CoA in the cytosol_0. Methylmalonyl CoA epimerase (EC 5.1.99.1), encoded by Oleispira_sp._MAG_01__testmultiplegenomes.RAST.CDS.944.
- ATP + Propionyl-CoA + H2CO3 => ADP + Phosphate + H+ + D-methylmalonyl-CoA in the cytosol_0. Propanoyl-CoA:carbon-dioxide ligase (ADP-forming) (EC 6.4.1.3), encoded by Oleispira_sp._MAG_01__testmultiplegenomes.RAST.CDS.942 or Oleispira_sp._MAG_01__testmultiplegenomes.RAST.CDS.943.
- NAD + 2-methyl-3-hydroxy-butyryl-CoA <=> NADH + H+ + 2-Methylacetoacetyl-CoA in the cytosol_0. (2S,3S)-3-hydroxy-2-methylbutanoyl-CoA:NAD+ oxidoreductase (EC 1.1.1.178, 1.1.1.35), encoded by Oleispira_sp._MAG_01__testmultiplegenomes.RAST.CDS.957 or Oleispira_sp._MAG_01__testmultiplegenomes.RAST.CDS.1297.
- Acetyl-CoA + Propionyl-CoA <=> CoA + 2-Methylacetoacetyl-CoA in the cytosol_0. acetyl CoA propanoyl CoA 2 C acetyltransferase (EC 2.3.1.16, 2.3.1.9), encoded by Oleispira_sp._MAG_01__testmultiplegenomes.RAST.CDS.1298 or Oleispira_sp._MAG_01__testmultiplegenomes.RAST.CDS.1490 or Oleispira_sp._MAG_01__testmultiplegenomes.RAST.CDS.2546.
- 2-Oxoglutarate + L-Isoleucine <=> L-Glutamate + 3MOP in the cytosol_0. L-Isoleucine:2-oxoglutarate aminotransferase (EC 2.6.1.42), encoded by Oleispira_sp._MAG_01__testmultiplegenomes.RAST.CDS.363.
- 2-Oxoglutarate + L-Valine <=> L-Glutamate + 3-Methyl-2-oxobutanoate in the cytosol_0. L-Valine:2-oxoglutarate aminotransferase (EC 2.6.1.42, 2.6.1.6), encoded by Oleispira_sp._MAG_01__testmultiplegenomes.RAST.CDS.363.
- 2-Oxoglutarate + L-Leucine <=> L-Glutamate + 4MOP in the cytosol_0. L-Leucine:2-oxoglutarate aminotransferase (EC 2.6.1.42, 2.6.1.6, 2.6.1.67), encoded by Oleispira_sp._MAG_01__testmultiplegenomes.RAST.CDS.363.
- H2O + Methacrylyl-CoA <=> (S)-3-Hydroxyisobutyryl-CoA in the cytosol_0. (S)-3-Hydroxyisobutyryl-CoA hydro-lyase (EC 4.2.1.17), encoded by Oleispira_sp._MAG_01__testmultiplegenomes.RAST.CDS.1093 or Oleispira_sp._MAG_01__testmultiplegenomes.RAST.CDS.957 or Oleispira_sp._MAG_01__testmultiplegenomes.RAST.CDS.2806 or Oleispira_sp._MAG_01__testmultiplegenomes.RAST.CDS.749 or Oleispira_sp._MAG_01__testmultiplegenomes.RAST.CDS.1061 or Oleispira_sp._MAG_01__testmultiplegenomes.RAST.CDS.1297 or Oleispira_sp._MAG_01__testmultiplegenomes.RAST.CDS.1580.
- H2O + (S)-3-Hydroxyisobutyryl-CoA => CoA + H+ + 3-Hydroxyisobutyrate in the cytosol_0. (S)-3-Hydroxyisobutyryl-CoA hydrolase (EC 3.1.2.4), encoded by Oleispira_sp._MAG_01__testmultiplegenomes.RAST.CDS.1319.
- 2-methyl-3-hydroxy-butyryl-CoA <=> H2O + Tiglyl-CoA in the cytosol_0. (2S,3S)-3-Hydroxy-2-methylbutanoyl-CoA hydro-liase (EC 4.2.1.17), encoded by Oleispira_sp._MAG_01__testmultiplegenomes.RAST.CDS.1297 or Oleispira_sp._MAG_01__testmultiplegenomes.RAST.CDS.1061 or Oleispira_sp._MAG_01__testmultiplegenomes.RAST.CDS.1580 or Oleispira_sp._MAG_01__testmultiplegenomes.RAST.CDS.957 or Oleispira_sp._MAG_01__testmultiplegenomes.RAST.CDS.749 or Oleispira_sp._MAG_01__testmultiplegenomes.RAST.CDS.2806 or Oleispira_sp._MAG_01__testmultiplegenomes.RAST.CDS.1093.